Pathway: Integrated stress response (ISR) signaling pathway - Zophobihabitans entericus
KEGG pathway orb04156
Organism: Zophobihabitans entericus (Prokaryotes > Bacteria > other Gammaproteobacteria > Zophobihabitans)
Derived from the reference map by orthology, which does not show that the pathway is active here.
Class: Cellular Processes > Cell growth and death

[Genes]
htpG (IPMB12_05535): molecular chaperone HtpG [K04079]
IPMB12_02625: tRNA-Met [K14230]
IPMB12_08220: tRNA-Ile [K14230]
IPMB12_08830: tRNA-Met [K14230]
IPMB12_11450: tRNA-Met [K14230]
dnaK (IPMB12_01655): molecular chaperone DnaK [K04043]
groL (IPMB12_01860): chaperonin GroEL [K04077; EC 5.6.1.7]
